Organism: Alishewanella aestuarii B11. Proteins placed by automatic annotation (unreviewed entries).

Sub-pathway: IMP from 5-formamido-1-(5-phospho-D-ribosyl)imidazole-4-carboxamide
Step 1 of 1: IMP cyclohydrolase (EC 3.5.4.10); phosphoribosylaminoimidazolecarboxamide formyltransferase (EC 2.1.2.3). Genes: purH (AEST_06930, J2IGQ5)
  IMP + H2O = 5-formamido-1-(5-phospho-D-ribosyl)imidazole-4-carboxamide [RHEA:18445]
  (6R)-10-formyltetrahydrofolate + 5-amino-1-(5-phospho-beta-D-ribosyl)imidazole-4-carboxamide = 5-formamido-1-(5-phospho-D-ribosyl)imidazole-4-carboxamide + (6S)-5,6,7,8-tetrahydrofolate [RHEA:22192]

Sub-pathway: N(1)-(5-phospho-D-ribosyl)glycinamide from 5-phospho-alpha-D-ribose 1-diphosphate
Step 1 of 2: amidophosphoribosyltransferase (EC 2.4.2.14). Genes: purF (AEST_10050, J2IHB2)
  5-phospho-beta-D-ribosylamine + L-glutamate + diphosphate = 5-phospho-alpha-D-ribose 1-diphosphate + L-glutamine + H2O [RHEA:14905]
Step 2 of 2: phosphoribosylamine--glycine ligase (EC 6.3.4.13). Genes: purD (AEST_21380, J1QHN9)
  5-phospho-beta-D-ribosylamine + glycine + ATP = N(1)-(5-phospho-beta-D-ribosyl)glycinamide + ADP + phosphate + H(+) [RHEA:17453]

Sub-pathway: N(2)-formyl-N(1)-(5-phospho-D-ribosyl)glycinamide from N(1)-(5-phospho-D-ribosyl)glycinamide (10-formyl THF route)
Step 1 of 1: phosphoribosylglycinamide formyltransferase 1 (EC 2.1.2.2). Genes: purN (AEST_13130, J1QK17)
  N(1)-(5-phospho-beta-D-ribosyl)glycinamide + (6R)-10-formyltetrahydrofolate = N(2)-formyl-N(1)-(5-phospho-beta-D-ribosyl)glycinamide + (6S)-5,6,7,8-tetrahydrofolate + H(+) [RHEA:15053]

Sub-pathway: N(2)-formyl-N(1)-(5-phospho-D-ribosyl)glycinamide from N(1)-(5-phospho-D-ribosyl)glycinamide (formate route)
Step 1 of 1: phosphoribosylglycinamide formyltransferase 2 (EC 6.3.1.21). Genes: purT (AEST_32150, J2IBH4)
  N(1)-(5-phospho-beta-D-ribosyl)glycinamide + formate + ATP = N(2)-formyl-N(1)-(5-phospho-beta-D-ribosyl)glycinamide + ADP + phosphate + H(+) [RHEA:24829]

Sub-pathway: 5-amino-1-(5-phospho-D-ribosyl)imidazole from N(2)-formyl-N(1)-(5-phospho-D-ribosyl)glycinamide
Step 1 of 2: phosphoribosylformylglycinamidine synthase (EC 6.3.5.3). Genes: purL (AEST_20760, J2IE58)
  N(2)-formyl-N(1)-(5-phospho-beta-D-ribosyl)glycinamide + L-glutamine + ATP + H2O = 2-formamido-N(1)-(5-O-phospho-beta-D-ribosyl)acetamidine + L-glutamate + ADP + phosphate + H(+) [RHEA:17129]
Step 2 of 2: phosphoribosylformylglycinamidine cyclo-ligase (EC 6.3.3.1). Genes: purM (AEST_13140, J2IFG0)
  2-formamido-N(1)-(5-O-phospho-beta-D-ribosyl)acetamidine + ATP = 5-amino-1-(5-phospho-beta-D-ribosyl)imidazole + ADP + phosphate + H(+) [RHEA:23032]

Sub-pathway: 5-amino-1-(5-phospho-D-ribosyl)imidazole-4-carboxylate from 5-amino-1-(5-phospho-D-ribosyl)imidazole (N5-CAIR route)
Step 1 of 2: 5-(carboxyamino)imidazole ribonucleotide synthase (EC 6.3.4.18). Genes: purK (AEST_00070, J1QMX9)
  5-amino-1-(5-phospho-beta-D-ribosyl)imidazole + hydrogencarbonate + ATP = 5-carboxyamino-1-(5-phospho-D-ribosyl)imidazole + ADP + phosphate + 2 H(+) [RHEA:19317]
Step 2 of 2: 5-(carboxyamino)imidazole ribonucleotide mutase (EC 5.4.99.18). Genes: purE (AEST_00060, J1YG87)
  5-carboxyamino-1-(5-phospho-D-ribosyl)imidazole + H(+) = 5-amino-1-(5-phospho-D-ribosyl)imidazole-4-carboxylate [RHEA:13193]

Sub-pathway: 5-amino-1-(5-phospho-D-ribosyl)imidazole-4-carboxamide from 5-amino-1-(5-phospho-D-ribosyl)imidazole-4-carboxylate
Step 1 of 2: phosphoribosylaminoimidazolesuccinocarboxamide synthase (EC 6.3.2.6). Genes: purC (AEST_33490, J2I9R5)
  5-amino-1-(5-phospho-D-ribosyl)imidazole-4-carboxylate + L-aspartate + ATP = (2S)-2-[5-amino-1-(5-phospho-beta-D-ribosyl)imidazole-4-carboxamido]succinate + ADP + phosphate + 2 H(+) [RHEA:22628]
Step 2 of 2: adenylosuccinate lyase (EC 4.3.2.2). Genes: AEST_31500 (J2IBC0)
  N(6)-(1,2-dicarboxyethyl)-AMP = fumarate + AMP [RHEA:16853]
  (2S)-2-[5-amino-1-(5-phospho-beta-D-ribosyl)imidazole-4-carboxamido]succinate = 5-amino-1-(5-phospho-beta-D-ribosyl)imidazole-4-carboxamide + fumarate [RHEA:23920]

Sub-pathway: formate from 10-formyl-5,6,7,8-tetrahydrofolate
Step 1 of 1: formyltetrahydrofolate deformylase (EC 3.5.1.10). Genes: purU (AEST_28920, J1PZ99)
  (6R)-10-formyltetrahydrofolate + H2O = (6S)-5,6,7,8-tetrahydrofolate + formate + H(+) [RHEA:19833]

Pathway: IMP biosynthesis via de novo pathway (purine metabolism) in Alishewanella aestuarii B11.
